Protein biosynthesis > ribosome biogenesis > rRNA biosynthesis > post-transcriptional rRNA modification > pseudouridylation > H/ACA small nucleolar ribonucleoprotein (snoRNP) rRNA pseudouridylation complex > core component Nop10
Spirodela polyrhiza, MapMan bin assignment (PLAZA 5.0)

Identifier: 17.1.1.2.2.1.3
Parent bin: Protein biosynthesis > ribosome biogenesis > rRNA biosynthesis > post-transcriptional rRNA modification > pseudouridylation > H/ACA small nucleolar ribonucleoprotein (snoRNP) rRNA pseudouridylation complex

Genes assigned to this bin (1):
- Spipo11G0063400
